Organism: Streptomyces roseus. Proteins placed by automatic annotation (unreviewed entries).

Sub-pathway: (S)-malate from isocitrate
Step 2 of 2: malate synthase (EC 2.3.3.9). Genes: ACS04_28805 (A0A0J6XHG0), ACS04_21725 (A0A0J6XNQ3)
  glyoxylate + acetyl-CoA + H2O = (S)-malate + CoA + H(+) [RHEA:18181]

Pathway: glyoxylate cycle (carbohydrate metabolism) in Streptomyces roseus.
